Regulon: BBR/BPC4 targets (part 3 of 3)
Species: Solanum lycopersicum
Database: PlantRegMap
Transcription factor gene: Solyc04g081170.2
Product: GAGA-binding transcriptional activator
Method: promoter scan with the factor's binding motif, no further support

Genes with the motif in their promoter, continued:
Solyc08g044270.2, Solyc08g044320.1, Solyc08g044330.2, Solyc08g044520.1, Solyc08g044530.1, Solyc08g044570.1, Solyc08g045670.1, Solyc08g045780.2, Solyc08g047890.1, Solyc08g047950.1, Solyc08g048430.2, Solyc08g048460.2, Solyc08g048530.1, Solyc08g059690.1, Solyc08g059730.1, Solyc08g059790.1, Solyc08g060910.1, Solyc08g061040.1, Solyc08g061050.1, Solyc08g061140.2, Solyc08g061190.1, Solyc08g061270.1, Solyc08g061290.2, Solyc08g061380.1, Solyc08g061560.2,
Solyc08g061570.1, Solyc08g061620.1, Solyc08g061650.2, Solyc08g061690.1, Solyc08g061830.1, Solyc08g061850.2, Solyc08g062220.2, Solyc08g062300.1, Solyc08g062330.2, Solyc08g062560.2, Solyc08g062840.1, Solyc08g065180.1, Solyc08g065200.1, Solyc08g065210.1, Solyc08g065230.1, Solyc08g065390.1, Solyc08g065410.1, Solyc08g065840.2, Solyc08g065860.2, Solyc08g066100.2, Solyc08g066200.2, Solyc08g066220.2, Solyc08g066410.1, Solyc08g066530.2, Solyc08g066620.2,
Solyc08g066730.2, Solyc08g066990.2, Solyc08g067140.1, Solyc08g067240.2, Solyc08g067300.1, Solyc08g067340.2, Solyc08g067410.1, Solyc08g067420.2, Solyc08g067480.2, Solyc08g067530.1, Solyc08g067600.1, Solyc08g067650.1, Solyc08g067660.2, Solyc08g067900.2, Solyc08g067940.2, Solyc08g068010.1, Solyc08g068100.2, Solyc08g068150.2, Solyc08g068190.2, Solyc08g068540.2, Solyc08g068600.2, Solyc08g068630.2, Solyc08g068840.2, Solyc08g069050.2, Solyc08g069130.1,
Solyc08g074360.2, Solyc08g074380.1, Solyc08g074530.1, Solyc08g074600.2, Solyc08g074720.2, Solyc08g074780.2, Solyc08g075000.2, Solyc08g075310.2, Solyc08g075320.2, Solyc08g075720.1, Solyc08g075810.2, Solyc08g075920.2, Solyc08g075950.1, Solyc08g075990.2, Solyc08g076050.2, Solyc08g076130.2, Solyc08g076350.2, Solyc08g076370.2, Solyc08g076390.2, Solyc08g076410.2, Solyc08g076450.2, Solyc08g076630.1, Solyc08g076660.2, Solyc08g076670.2, Solyc08g076780.1,
Solyc08g077250.2, Solyc08g077410.2, Solyc08g077490.1, Solyc08g077500.2, Solyc08g077560.2, Solyc08g077760.2, Solyc08g078150.1, Solyc08g078630.2, Solyc08g078670.2, Solyc08g079030.2, Solyc08g079150.1, Solyc08g079210.1, Solyc08g079220.1, Solyc08g079480.2, Solyc08g079550.1, Solyc08g079650.2, Solyc08g079690.2, Solyc08g080140.2, Solyc08g080240.2, Solyc08g080330.1, Solyc08g080600.1, Solyc08g080770.2, Solyc08g080880.1, Solyc08g080910.2, Solyc08g081150.2,
Solyc08g081370.1, Solyc08g081410.2, Solyc08g081420.2, Solyc08g081600.1, Solyc08g081710.2, Solyc08g081920.2, Solyc08g082120.2, Solyc08g082170.2, Solyc08g082270.2, Solyc08g082430.2, Solyc08g082490.1, Solyc08g082520.1, Solyc08g082610.2, Solyc08g082710.2, Solyc08g082740.2, Solyc08g082960.2, Solyc08g083140.2, Solyc08g083400.2, Solyc08g083450.1, Solyc08g083510.1, Solyc09g005030.1, Solyc09g005070.1, Solyc09g005110.2, Solyc09g005120.2, Solyc09g005160.1,
Solyc09g005230.2, Solyc09g005330.2, Solyc09g005370.1, Solyc09g005510.1, Solyc09g005660.2, Solyc09g005720.2, Solyc09g005780.1, Solyc09g005820.1, Solyc09g005850.2, Solyc09g005920.2, Solyc09g007170.2, Solyc09g007230.2, Solyc09g007530.2, Solyc09g007650.1, Solyc09g007680.2, Solyc09g007750.2, Solyc09g008700.1, Solyc09g008720.1, Solyc09g008810.2, Solyc09g008820.2, Solyc09g008830.2, Solyc09g008990.2, Solyc09g009030.2, Solyc09g009190.2, Solyc09g009550.2,
Solyc09g009830.2, Solyc09g009990.2, Solyc09g010060.2, Solyc09g010190.2, Solyc09g010300.2, Solyc09g010550.2, Solyc09g010620.1, Solyc09g010640.2, Solyc09g010660.2, Solyc09g010980.1, Solyc09g011030.2, Solyc09g011040.1, Solyc09g011110.1, Solyc09g011240.2, Solyc09g011350.1, Solyc09g011370.1, Solyc09g011380.2, Solyc09g011420.2, Solyc09g011450.2, Solyc09g011560.2, Solyc09g011670.2, Solyc09g011780.2, Solyc09g011870.1, Solyc09g011950.1, Solyc09g012030.1,
Solyc09g014200.1, Solyc09g014210.1, Solyc09g014240.2, Solyc09g014250.2, Solyc09g014370.2, Solyc09g014480.1, Solyc09g014500.2, Solyc09g014510.2, Solyc09g014590.2, Solyc09g014750.1, Solyc09g014770.2, Solyc09g014780.2, Solyc09g014840.1, Solyc09g014850.2, Solyc09g014980.2, Solyc09g015010.2, Solyc09g015040.1, Solyc09g015490.2, Solyc09g015510.1, Solyc09g015710.1, Solyc09g015820.2, Solyc09g018000.1, Solyc09g018110.1, Solyc09g018170.2, Solyc09g018260.1,
Solyc09g018300.1, Solyc09g018470.1, Solyc09g018560.1, Solyc09g018610.1, Solyc09g018650.2, Solyc09g018660.1, Solyc09g018850.2, Solyc09g019970.2, Solyc09g020020.1, Solyc09g020190.2, Solyc09g025280.1, Solyc09g030440.1, Solyc09g031610.2, Solyc09g031750.2, Solyc09g031940.1, Solyc09g037160.1, Solyc09g042230.1, Solyc09g042290.1, Solyc09g042360.1, Solyc09g042520.1, Solyc09g042550.1, Solyc09g042630.1, Solyc09g042640.1, Solyc09g042710.2, Solyc09g042740.2,
Solyc09g042750.2, Solyc09g042770.2, Solyc09g047840.2, Solyc09g055120.1, Solyc09g055140.1, Solyc09g055230.2, Solyc09g055330.1, Solyc09g055550.2, Solyc09g055690.1, Solyc09g055880.1, Solyc09g055960.1, Solyc09g056040.2, Solyc09g056120.1, Solyc09g056170.2, Solyc09g056180.2, Solyc09g056200.2, Solyc09g056270.1, Solyc09g056450.2, Solyc09g057500.1, Solyc09g057580.2, Solyc09g057710.2, Solyc09g057750.1, Solyc09g057950.2, Solyc09g058970.1, Solyc09g058980.2,
Solyc09g059310.2, Solyc09g059330.1, Solyc09g059340.1, Solyc09g059440.1, Solyc09g059590.1, Solyc09g059600.2, Solyc09g059840.1, Solyc09g059930.1, Solyc09g060090.2, Solyc09g060150.1, Solyc09g061380.2, Solyc09g061430.2, Solyc09g061620.2, Solyc09g061710.2, Solyc09g061720.2, Solyc09g061820.2, Solyc09g061830.1, Solyc09g063020.2, Solyc09g063040.1, Solyc09g063120.1, Solyc09g064190.1, Solyc09g064450.2, Solyc09g064790.2, Solyc09g064860.2, Solyc09g064890.2,
Solyc09g064950.1, Solyc09g064990.1, Solyc09g065080.1, Solyc09g065120.2, Solyc09g065130.2, Solyc09g065260.1, Solyc09g065480.1, Solyc09g065590.2, Solyc09g065630.2, Solyc09g065700.2, Solyc09g065760.2, Solyc09g065800.2, Solyc09g065830.2, Solyc09g065860.2, Solyc09g065880.2, Solyc09g065970.1, Solyc09g066030.1, Solyc09g072590.2, Solyc09g072600.1, Solyc09g072730.1, Solyc09g072900.2, Solyc09g073000.2, Solyc09g073010.1, Solyc09g074060.2, Solyc09g074100.2,
Solyc09g074210.2, Solyc09g074260.1, Solyc09g074380.2, Solyc09g074410.2, Solyc09g074450.1, Solyc09g074470.2, Solyc09g074530.2, Solyc09g074540.2, Solyc09g074640.2, Solyc09g074650.2, Solyc09g074950.2, Solyc09g075000.2, Solyc09g075120.2, Solyc09g075140.2, Solyc09g075190.2, Solyc09g075210.2, Solyc09g075220.1, Solyc09g075260.2, Solyc09g075540.1, Solyc09g075550.2, Solyc09g075630.1, Solyc09g075730.2, Solyc09g075810.2, Solyc09g076000.2, Solyc09g082190.1,
Solyc09g082210.2, Solyc09g082450.1, Solyc09g082490.2, Solyc09g082500.2, Solyc09g082580.2, Solyc09g082620.2, Solyc09g082630.2, Solyc09g082710.2, Solyc09g082760.2, Solyc09g082770.2, Solyc09g082850.1, Solyc09g082860.2, Solyc09g082980.2, Solyc09g083020.1, Solyc09g083070.2, Solyc09g083080.2, Solyc09g083250.2, Solyc09g083290.2, Solyc09g084440.2, Solyc09g084470.2, Solyc09g084480.2, Solyc09g089500.2, Solyc09g089620.1, Solyc09g089890.1, Solyc09g089950.1,
Solyc09g090140.2, Solyc09g090180.1, Solyc09g090190.2, Solyc09g090210.2, Solyc09g090520.2, Solyc09g090660.2, Solyc09g090920.2, Solyc09g090940.2, Solyc09g091110.2, Solyc09g091250.2, Solyc09g091610.2, Solyc09g091650.2, Solyc09g091690.1, Solyc09g091820.2, Solyc09g091860.2, Solyc09g091950.1, Solyc09g092140.2, Solyc09g092460.2, Solyc09g097760.2, Solyc09g097960.2, Solyc09g098030.2, Solyc09g098100.2, Solyc09g098110.2, Solyc09g098240.2, Solyc09g098360.2,
Solyc09g098380.1, Solyc09g098430.2, Solyc09g098450.2, Solyc09g098460.1, Solyc09g098530.2, Solyc10g005090.2, Solyc10g005220.2, Solyc10g005230.2, Solyc10g005490.2, Solyc10g005660.2, Solyc10g005790.2, Solyc10g005800.2, Solyc10g005910.2, Solyc10g005920.2, Solyc10g005960.1, Solyc10g006390.2, Solyc10g006530.2, Solyc10g006590.1, Solyc10g006640.2, Solyc10g006750.2, Solyc10g006830.2, Solyc10g006890.2, Solyc10g006990.2, Solyc10g007110.2, Solyc10g007130.2,
Solyc10g007230.1, Solyc10g007430.1, Solyc10g007480.2, Solyc10g007560.1, Solyc10g007790.2, Solyc10g007830.1, Solyc10g007900.2, Solyc10g008330.2, Solyc10g008340.2, Solyc10g008370.2, Solyc10g008380.2, Solyc10g008580.1, Solyc10g008730.2, Solyc10g008960.1, Solyc10g009030.2, Solyc10g009140.2, Solyc10g009210.2, Solyc10g009240.2, Solyc10g009400.2, Solyc10g009420.2, Solyc10g009430.2, Solyc10g009440.2, Solyc10g009550.2, Solyc10g011690.2, Solyc10g011790.2,
Solyc10g011910.2, Solyc10g011950.1, Solyc10g011990.1, Solyc10g012020.1, Solyc10g012050.2, Solyc10g012260.1, Solyc10g012310.1, Solyc10g012370.2, Solyc10g012420.2, Solyc10g017550.2, Solyc10g017570.2, Solyc10g017680.1, Solyc10g017840.1, Solyc10g018090.1, Solyc10g018100.1, Solyc10g018210.1, Solyc10g018230.1, Solyc10g018280.1, Solyc10g018290.1, Solyc10g018350.1, Solyc10g018510.1, Solyc10g018540.1, Solyc10g018620.1, Solyc10g018630.1, Solyc10g018740.1,
Solyc10g018850.1, Solyc10g018860.1, Solyc10g024320.1, Solyc10g024330.1, Solyc10g024500.1, Solyc10g036590.1, Solyc10g036630.1, Solyc10g036680.1, Solyc10g036690.1, Solyc10g036710.1, Solyc10g038110.1, Solyc10g038120.1, Solyc10g039360.1, Solyc10g039400.1, Solyc10g039410.1, Solyc10g044460.1, Solyc10g044470.1, Solyc10g044630.1, Solyc10g044960.1, Solyc10g044990.1, Solyc10g045080.1, Solyc10g045310.1, Solyc10g045340.1, Solyc10g045360.1, Solyc10g045420.1,
Solyc10g045530.1, Solyc10g045580.1, Solyc10g045600.1, Solyc10g045620.1, Solyc10g046830.1, Solyc10g047060.1, Solyc10g047260.1, Solyc10g047270.1, Solyc10g047280.1, Solyc10g047390.1, Solyc10g047400.1, Solyc10g047500.1, Solyc10g047620.1, Solyc10g047660.1, Solyc10g047780.1, Solyc10g047820.1, Solyc10g047940.1, Solyc10g047970.1, Solyc10g047990.1, Solyc10g049490.1, Solyc10g049690.1, Solyc10g049720.1, Solyc10g049770.1, Solyc10g049790.1, Solyc10g049850.1,
Solyc10g050210.1, Solyc10g050230.1, Solyc10g050550.1, Solyc10g050670.1, Solyc10g050790.1, Solyc10g050830.1, Solyc10g050860.1, Solyc10g050920.1, Solyc10g050930.1, Solyc10g051030.1, Solyc10g051340.1, Solyc10g051350.1, Solyc10g052410.1, Solyc10g052680.1, Solyc10g053900.1, Solyc10g054010.1, Solyc10g054050.1, Solyc10g054140.1, Solyc10g054180.1, Solyc10g054270.1, Solyc10g054600.1, Solyc10g054670.1, Solyc10g054740.1, Solyc10g054830.1, Solyc10g054890.1,
Solyc10g054910.1, Solyc10g054940.1, Solyc10g054990.1, Solyc10g055050.1, Solyc10g055080.1, Solyc10g055110.1, Solyc10g055130.1, Solyc10g055340.1, Solyc10g055350.1, Solyc10g055390.1, Solyc10g055460.1, Solyc10g055560.1, Solyc10g055590.1, Solyc10g055740.1, Solyc10g061890.1, Solyc10g061960.1, Solyc10g062200.1, Solyc10g062220.1, Solyc10g074550.1, Solyc10g074560.1, Solyc10g074710.1, Solyc10g074960.1, Solyc10g075080.1, Solyc10g076260.1, Solyc10g076310.1,
Solyc10g076360.1, Solyc10g076690.1, Solyc10g076910.1, Solyc10g076930.1, Solyc10g078300.1, Solyc10g078320.1, Solyc10g078460.1, Solyc10g078510.1, Solyc10g078640.1, Solyc10g078700.1, Solyc10g078730.1, Solyc10g079290.1, Solyc10g079410.1, Solyc10g079640.1, Solyc10g079700.1, Solyc10g080040.1, Solyc10g080070.1, Solyc10g080080.1, Solyc10g080170.1, Solyc10g080230.1, Solyc10g080330.1, Solyc10g080530.1, Solyc10g080640.1, Solyc10g080650.1, Solyc10g080800.1,
Solyc10g080810.1, Solyc10g080910.1, Solyc10g080940.1, Solyc10g080960.1, Solyc10g080980.1, Solyc10g081200.1, Solyc10g081360.1, Solyc10g081380.1, Solyc10g081550.1, Solyc10g081800.1, Solyc10g081910.1, Solyc10g081930.1, Solyc10g082040.1, Solyc10g083240.1, Solyc10g084000.1, Solyc10g084300.1, Solyc10g084320.1, Solyc10g084600.1, Solyc10g084690.1, Solyc10g084800.1, Solyc10g084810.1, Solyc10g084890.1, Solyc10g084900.1, Solyc10g085000.1, Solyc10g085070.1,
Solyc10g085100.1, Solyc10g085200.1, Solyc10g085270.1, Solyc10g085420.1, Solyc10g085440.1, Solyc10g085550.1, Solyc10g085560.1, Solyc10g085590.1, Solyc10g085640.1, Solyc10g085750.1, Solyc10g085780.1, Solyc10g085800.1, Solyc10g086010.1, Solyc10g086120.1, Solyc10g086130.1, Solyc10g086310.1, Solyc10g086450.1, Solyc10g086550.1, Solyc10g086640.1, Solyc10g086700.1, Solyc10g087040.1, Solyc11g005010.1, Solyc11g005140.1, Solyc11g005210.1, Solyc11g005370.1,
Solyc11g005600.1, Solyc11g005830.1, Solyc11g005880.1, Solyc11g005980.1, Solyc11g006090.1, Solyc11g006130.1, Solyc11g006140.1, Solyc11g006170.1, Solyc11g006220.1, Solyc11g006230.1, Solyc11g006310.1, Solyc11g006390.1, Solyc11g006460.1, Solyc11g006490.1, Solyc11g006670.1, Solyc11g006970.1, Solyc11g007070.1, Solyc11g007190.1, Solyc11g007260.1, Solyc11g007520.1, Solyc11g007640.1, Solyc11g007770.1, Solyc11g007860.1, Solyc11g007870.1, Solyc11g007900.1,
Solyc11g008080.1, Solyc11g008150.1, Solyc11g008350.1, Solyc11g008430.1, Solyc11g008500.1, Solyc11g008510.1, Solyc11g008640.1, Solyc11g008680.1, Solyc11g008860.1, Solyc11g008950.1, Solyc11g009030.1, Solyc11g010100.1, Solyc11g010110.1, Solyc11g010370.1, Solyc11g010380.1, Solyc11g010590.1, Solyc11g010690.1, Solyc11g011020.1, Solyc11g011500.1, Solyc11g011820.1, Solyc11g011910.1, Solyc11g011940.1, Solyc11g011950.1, Solyc11g012200.1, Solyc11g012210.1,
Solyc11g012320.1, Solyc11g012650.1, Solyc11g012770.1, Solyc11g012880.1, Solyc11g013010.1, Solyc11g013260.1, Solyc11g013270.1, Solyc11g013290.1, Solyc11g013320.1, Solyc11g013390.1, Solyc11g013440.1, Solyc11g013530.1, Solyc11g016910.1, Solyc11g016920.1, Solyc11g016980.1, Solyc11g017050.1, Solyc11g017070.1, Solyc11g018600.1, Solyc11g018690.1, Solyc11g018700.1, Solyc11g018720.1, Solyc11g018740.1, Solyc11g018770.1, Solyc11g018820.1, Solyc11g018850.1,
Solyc11g019920.1, Solyc11g019930.1, Solyc11g019950.1, Solyc11g020000.1, Solyc11g020120.1, Solyc11g020340.1, Solyc11g020560.1, Solyc11g020990.1, Solyc11g021010.1, Solyc11g021050.1, Solyc11g021280.1, Solyc11g021300.1, Solyc11g022380.1, Solyc11g027820.1, Solyc11g027850.1, Solyc11g027950.1, Solyc11g028280.1, Solyc11g028290.1, Solyc11g028300.1, Solyc11g028330.1, Solyc11g030410.1, Solyc11g030420.1, Solyc11g030430.1, Solyc11g030460.1, Solyc11g030470.1,
Solyc11g032080.1, Solyc11g032200.1, Solyc11g039450.1, Solyc11g039580.1, Solyc11g039640.1, Solyc11g039670.1, Solyc11g039700.1, Solyc11g039940.1, Solyc11g039960.1, Solyc11g039980.1, Solyc11g040030.1, Solyc11g040150.1, Solyc11g040240.1, Solyc11g040260.1, Solyc11g040360.1, Solyc11g042700.1, Solyc11g042910.1, Solyc11g042930.1, Solyc11g042940.1, Solyc11g042990.1, Solyc11g043080.1, Solyc11g043170.1, Solyc11g044260.1, Solyc11g044290.1, Solyc11g044450.1,
Solyc11g044460.1, Solyc11g044470.1, Solyc11g044500.1, Solyc11g044560.1, Solyc11g044740.1, Solyc11g044940.1, Solyc11g044970.1, Solyc11g044980.1, Solyc11g045070.1, Solyc11g045100.1, Solyc11g045140.1, Solyc11g045680.1, Solyc11g050760.1, Solyc11g050770.1, Solyc11g050940.1, Solyc11g050980.1, Solyc11g051080.1, Solyc11g056580.1, Solyc11g061720.1, Solyc11g061760.1, Solyc11g062050.1, Solyc11g062100.1, Solyc11g062210.1, Solyc11g062280.1, Solyc11g062320.1,
Solyc11g062330.1, Solyc11g062380.1, Solyc11g064830.1, Solyc11g065070.1, Solyc11g065080.1, Solyc11g065120.1, Solyc11g065260.1, Solyc11g065320.1, Solyc11g065420.1, Solyc11g065480.1, Solyc11g065840.1, Solyc11g065870.1, Solyc11g065900.1, Solyc11g065990.1, Solyc11g066020.1, Solyc11g066040.1, Solyc11g066200.1, Solyc11g066320.1, Solyc11g066330.1, Solyc11g066370.1, Solyc11g066400.1, Solyc11g066510.1, Solyc11g066560.1, Solyc11g066620.1, Solyc11g066710.1,
Solyc11g066760.1, Solyc11g067170.1, Solyc11g067220.1, Solyc11g067300.1, Solyc11g068400.1, Solyc11g068410.1, Solyc11g068480.1, Solyc11g068560.1, Solyc11g068580.1, Solyc11g068680.1, Solyc11g068720.1, Solyc11g068790.1, Solyc11g069000.1, Solyc11g069110.1, Solyc11g069370.1, Solyc11g069390.1, Solyc11g069410.1, Solyc11g069680.1, Solyc11g069730.1, Solyc11g069770.1, Solyc11g069790.1, Solyc11g070000.1, Solyc11g070090.1, Solyc11g070160.1, Solyc11g071240.1,
Solyc11g071270.1, Solyc11g071460.1, Solyc11g071580.1, Solyc11g072030.1, Solyc11g072100.1, Solyc11g072430.1, Solyc11g072440.1, Solyc11g072460.1, Solyc11g072500.1, Solyc11g072520.1, Solyc11g072720.1, Solyc11g072740.1, Solyc11g072810.1, Solyc11g072820.1, Solyc11g072880.1, Solyc11g072990.1, Solyc11g073000.1, Solyc11g073110.1, Solyc12g005000.1, Solyc12g005010.1, Solyc12g005070.1, Solyc12g005260.1, Solyc12g005270.1, Solyc12g005300.1, Solyc12g005340.1,
Solyc12g005470.1, Solyc12g005610.1, Solyc12g005640.1, Solyc12g005690.1, Solyc12g005870.1, Solyc12g005890.1, Solyc12g006010.1, Solyc12g006020.1, Solyc12g006030.1, Solyc12g006080.1, Solyc12g006110.1, Solyc12g006120.1, Solyc12g006200.1, Solyc12g006250.1, Solyc12g006300.1, Solyc12g006350.1, Solyc12g006430.1, Solyc12g006480.1, Solyc12g006540.1, Solyc12g006880.1, Solyc12g006890.1, Solyc12g006950.1, Solyc12g006980.1, Solyc12g007090.1, Solyc12g007150.1,
Solyc12g007240.1, Solyc12g008380.1, Solyc12g008450.1, Solyc12g008460.1, Solyc12g008510.1, Solyc12g008520.1, Solyc12g008570.1, Solyc12g008610.1, Solyc12g008820.1, Solyc12g008890.1, Solyc12g008920.1, Solyc12g008970.1, Solyc12g009000.1, Solyc12g009110.1, Solyc12g009230.1, Solyc12g009270.1, Solyc12g009670.1, Solyc12g009840.1, Solyc12g009860.1, Solyc12g009940.1, Solyc12g010250.1, Solyc12g010330.1, Solyc12g010370.1, Solyc12g010400.1, Solyc12g010540.1,
Solyc12g010760.1, Solyc12g010770.1, Solyc12g010790.1, Solyc12g010850.1, Solyc12g011020.1, Solyc12g011040.1, Solyc12g011290.1, Solyc12g011340.1, Solyc12g011400.1, Solyc12g011460.1, Solyc12g013530.1, Solyc12g013550.1, Solyc12g013580.1, Solyc12g013980.1, Solyc12g014170.1, Solyc12g014230.1, Solyc12g014350.1, Solyc12g014390.1, Solyc12g014470.1, Solyc12g014490.1, Solyc12g014540.1, Solyc12g014550.1, Solyc12g015680.1, Solyc12g015790.1, Solyc12g015930.1,
Solyc12g016010.1, Solyc12g017260.1, Solyc12g017290.1, Solyc12g017410.1, Solyc12g017440.1, Solyc12g017510.1, Solyc12g017530.1, Solyc12g017540.1, Solyc12g017550.1, Solyc12g017690.1, Solyc12g017920.1, Solyc12g017930.1, Solyc12g019020.1, Solyc12g019490.1, Solyc12g019500.1, Solyc12g019510.1, Solyc12g019670.1, Solyc12g019680.1, Solyc12g020030.1, Solyc12g021250.1, Solyc12g021260.1, Solyc12g021340.1, Solyc12g021360.1, Solyc12g026420.1, Solyc12g027570.1,
Solyc12g027680.1, Solyc12g032930.1, Solyc12g032950.1, Solyc12g035450.1, Solyc12g035470.1, Solyc12g035490.1, Solyc12g035530.1, Solyc12g035600.1, Solyc12g035710.1, Solyc12g036060.1, Solyc12g036080.1, Solyc12g036110.1, Solyc12g036200.1, Solyc12g036400.1, Solyc12g036510.1, Solyc12g036640.1, Solyc12g036750.1, Solyc12g036760.1, Solyc12g036770.1, Solyc12g037960.1, Solyc12g038010.1, Solyc12g038040.1, Solyc12g038060.1, Solyc12g038150.1, Solyc12g038230.1,
Solyc12g038380.1, Solyc12g038420.1, Solyc12g038480.1, Solyc12g038510.1, Solyc12g038530.1, Solyc12g038540.1, Solyc12g038650.1, Solyc12g038670.1, Solyc12g038710.1, Solyc12g038790.1, Solyc12g038800.1, Solyc12g038810.1, Solyc12g038940.1, Solyc12g038970.1, Solyc12g039070.1, Solyc12g039130.1, Solyc12g040430.1, Solyc12g040470.1, Solyc12g040720.1, Solyc12g040790.1, Solyc12g040850.1, Solyc12g042010.1, Solyc12g042120.1, Solyc12g042180.1, Solyc12g042470.1,
Solyc12g042510.1, Solyc12g042610.1, Solyc12g042740.1, Solyc12g042860.1, Solyc12g042950.1, Solyc12g043030.1, Solyc12g044310.1, Solyc12g044370.1, Solyc12g044380.1, Solyc12g044400.1, Solyc12g044560.1, Solyc12g044580.1, Solyc12g044610.1, Solyc12g049370.1, Solyc12g049520.1, Solyc12g049620.1, Solyc12g049630.1, Solyc12g049670.1, Solyc12g055680.1, Solyc12g055750.1, Solyc12g055800.1, Solyc12g055880.1, Solyc12g055920.1, Solyc12g055930.1, Solyc12g056030.1,
Solyc12g056270.1, Solyc12g056300.1, Solyc12g056350.1, Solyc12g056420.1, Solyc12g056660.1, Solyc12g056700.1, Solyc12g056950.1, Solyc12g057120.1, Solyc12g062160.1, Solyc12g062290.1, Solyc12g062460.1, Solyc12g062500.1, Solyc12g062640.1, Solyc12g062860.1, Solyc12g062900.1, Solyc12g062930.1, Solyc12g062940.1, Solyc12g070090.1, Solyc12g077380.1, Solyc12g077480.1, Solyc12g077550.1, Solyc12g077610.1, Solyc12g087850.1, Solyc12g087860.1, Solyc12g087950.1,
Solyc12g087970.1, Solyc12g087990.1, Solyc12g088030.1, Solyc12g088190.1, Solyc12g088290.1, Solyc12g088470.1, Solyc12g088500.1, Solyc12g088520.1, Solyc12g088530.1, Solyc12g088920.1, Solyc12g088960.1, Solyc12g089010.1, Solyc12g089240.1, Solyc12g089260.1, Solyc12g089320.1, Solyc12g094490.1, Solyc12g095760.1, Solyc12g095780.1, Solyc12g095790.1, Solyc12g095890.1, Solyc12g095920.1, Solyc12g096020.1, Solyc12g096040.1, Solyc12g096070.1, Solyc12g096190.1,
Solyc12g096240.1, Solyc12g096300.1, Solyc12g096540.1, Solyc12g096580.1, Solyc12g096640.1, Solyc12g096660.1, Solyc12g096770.1, Solyc12g096940.1, Solyc12g096950.1, Solyc12g098410.1, Solyc12g098440.1, Solyc12g098490.1, Solyc12g098730.1, Solyc12g098830.1, Solyc12g098880.1, Solyc12g098950.1, Solyc12g098990.1, Solyc12g099100.1, Solyc12g099130.1, Solyc12g099240.1, Solyc12g099250.1, Solyc12g099320.1, Solyc12g099330.1, Solyc12g099610.1, Solyc12g099740.1,
Solyc12g099820.1, Solyc12g099960.1, Solyc12g100120.1, Solyc12g100130.1, Solyc12g100150.1, Solyc12g100200.1, Solyc12g100210.1, Solyc12g100350.1, SPM1, SQD1, SQS1, SYR2, T12, T6, TAPG5, TBG1, TBG2, TCP20, TCP23, TCTP, TD2, THM16, THT7-1, TKR, tm-2,
TomloxE, TPLD, TPS32, TPS35, TRM27/28b, tVPS41, Ty-6, ureD, Wiv-1, WRKY35, Xpo1, YABBY1b, YABBY5a, ZF2, ZFP2, ZIP
